Target: F1M3E0
Organism: Rattus norvegicus (translated from human by orthology)
Identifier: F1M3E0

Regulation collected from pathway and interaction resources:
A0A0G2JSI8 regulates transcription of F1M3E0 [HTRIdb; PMID 20610535]
E2f4 regulates transcription of F1M3E0 [HTRIdb; PMID 17531812]